Biosynthesis of Siderophore Group Nonribosomal Peptides (SMP0643898)

Organism: Bacteroides sp. 2_1_22
Category: Metabolite Pathway / Metabolic
Propagated by homology from SMP0000783

Summary:
2,3-Dihydroxybenzoate is created from chorismate through isochorismate and 2,3-dihydroxy-2,3-dihydrobenzoate. The biosynthesis of 2,3-dihydroxybenzoate starts from chorismate being converted into isochorismate through isochorismate synthase entC. The N-terminal isochorismate lyase domain of EntB adds hydrogen to the pyruvate group of isochorismate to create 2,3-dihydro-2,3-dihydroxybenzoate. this latter compound to 2,3-dihydroxybenzoate is then converted by the catalyzation of EntA dehydrogenase. This compound then interacts with L-serine and ATP through the enterobactin synthase protein complex resulting in the production of enterobactin. Enterobactin is exported into the periplasmic space through the enterobactin exporter entS. Enterobactin is then exported into the environment through the outer membrane protein TolC. In the environment, enterobactin reacts with iron to produce ferric enterobactin. It is then imported into the periplasmic space through a ferric enterobactin outer membrane transport complex. Ferric enterobactin continues it's journey and enters the cytoplasm via a ferric enterobactin ABC transporter. Once inside the cytoplasm, ferric enterobactin spontaneously releases the iron ion from the enterobactin. Alternatively, it can react with water through an enterochelin esterase resulting in the release of 2,3-dihydroxybenzoylserine, Fe3+, and hydrogen ions.

Proteins:
Protein tonB; 3-oxoacyl-[acyl-carrier-protein] reductase; Histidine kinase

Genes in the diagram:
HMPREF0102_04367, HMPREF0102_02119

Compounds and other labels in the diagram:
(2,3-Dihydroxybenzoyl)adenylic acid; (2S,3S)-2,3-dihydroxy-2,3-dihydrobenzoate; 2,3-Dihydroxybenzoic acid; 2,3-Dihydroxybenzoylserine; Adenosine diphosphate; Adenosine monophosphate; Adenosine triphosphate; Chorismate; enterobactin; Ferric enterobactin; Hydrogen Ion; isochorismate; L-Serine; NAD; NADH; Protein; Pyrophosphate; Pyruvic acid; Sodium; Water